One subsystem of EMBL GEMs Tetrasphaera elongata Lp2, a genome-scale metabolic model of Tetrasphaera elongata Lp2: 5 reactions and 2 genes.
The model file names no subsystems; reactions are grouped by the subsystem or pathway that their identifiers have in BiGG, VMH, KEGG or MetaCyc, so a group may be only a fragment of its pathway.

1. DCPDPS
   Farnesyl diphosphate + 7 Isopentenyl diphosphate -> 7 Diphosphate + (E,E,E,E,E,E,E,Z,Z) Decaprenyl diphosphate  (cytosol)

2. UDPDPS2
   Isopentenyl diphosphate + (E,E,E,E,E,E,E,Z,Z) Decaprenyl diphosphate -> Diphosphate + Undecaprenyl diphosphate  (cytosol)
   Genes: WP_084311022.1

3. Decaprenyl synthase, EC 2.5.1.91
   Farnesyl diphosphate + 7 Isopentenyl diphosphate -> 7 Diphosphate + All trans Decaprenyl diphosphate  (cytosol)

4. Undecaprenyl-diphosphate synthase
   Isopentenyl diphosphate + All trans Decaprenyl diphosphate -> Diphosphate + Undecaprenyl diphosphate  (cytosol)
   Genes: WP_084311022.1

5. 2C-methyl-D-erythritol 2,4 cyclodiphosphate dehydratase
   2-C-methyl-D-erythritol 2,4-cyclodiphosphate + H+ -> 1-hydroxy-2-methyl-2-(E)-butenyl 4-diphosphate + H2O  (cytosol)
   Genes: WP_040752014.1

Genes: WP_040752014.1, WP_084311022.1

Subsystem: Polyprenyl Metabolism